One subsystem of AGORA2 Brevibacillus brevis FJAT 0809 GLX, a genome-scale metabolic model of Brevibacillus brevis FJAT 0809 GLX, version 2.01: 3 reactions and 7 genes.

reaction | equation | compartment | EC | gene rule | PMID
(3E)-4-(2-hydroxyphenyl)-2-oxobut-3-enoate hydro-lyase | Pyruvate + Salicylaldehyde <-> H2O + trans-O-Hydroxybenzylidenepyruvate | cytosol | - | MYS_RS0115845 | -
Spore photoproduct lyase (EC 4.1.99.-) | 2-Methylnaphthalene + Fumarate -> Naphthyl-2-methyl-succinic acid | cytosol | 4.1.99.- | WP_016739724.1 or MYS_RS0105915 | -
Acetyl-CoA:acetoacetyl-CoA transferase, alpha subunit (EC 2.8.3.8) | Naphthyl-2-methyl-succinic acid + Succinyl-CoA <-> Naphthyl-2-methyl-succinyl-CoA + Succinate | cytosol | 2.8.3.- | (MYS_RS0106335 or MYS_RS0105750) and (MYS_RS0105745 or MYS_RS0106330) | -

Subsystem: Naphthalene degradation